A KEGG organism pathway
Organism: Thermoanaerobacter brockii (Prokaryotes > Bacteria > Clostridia > Thermoanaerobacter)
The steps and any description are KEGG's general ones. This genome's genes are matched to them by orthology.

Reactions
* D-Xylulose <=> D-Xylulose 5-phosphate. ATP + D-Xylulose <=> ADP + D-Xylulose 5-phosphate (R01639, EC 2.7.1.17). Catalysed by xylulokinase: Thebr_2103.
* D-Glucose 1-phosphate => UDP-glucose. UTP + D-Glucose 1-phosphate <=> Diphosphate + UDP-glucose (R00289, EC 2.7.7.9). Catalysed by UTP--glucose-1-phosphate uridylyltransferase: Thebr_1592.
* D-Altronate => 2-Dehydro-3-deoxy-D-gluconate. D-Altronate <=> 2-Dehydro-3-deoxy-D-gluconate + H2O (R01540, EC 4.2.1.7). Catalysed by altronate dehydratase small subunit: Thebr_1719, Thebr_2122; altronate dehydratase large subunit: Thebr_1718, Thebr_2121.
* D-Xylose <=> D-Xylulose (R01432, EC 5.3.1.5). Catalysed by xylose isomerase: Thebr_2104.
* D-Ribulose 5-phosphate <=> D-Xylulose 5-phosphate (R01529, EC 5.1.3.1). Catalysed by ribulose-phosphate 3-epimerase: Thebr_1340.
* D-Ribulose 1-phosphate <=> Glycerone phosphate + Glycolaldehyde (R12696, EC 4.1.2.17). Catalysed by L-fuculose-phosphate aldolase: Thebr_0901.

The pathway described above: Pentose and glucuronate interconversions - Thermoanaerobacter brockii
KEGG pathway tbo00040
Class: Metabolism > Carbohydrate metabolism
